Organism: Brassica oleracea
Source: PlantRegMap
Method: promoter motif matches that lie in conserved elements or pass the FunTFBS conservation filter

Targets with a functional binding site (FunTFBS) (62):
LOC106293318, LOC106293590, LOC106293673, LOC106294365, LOC106294730, LOC106294986, LOC106295935, LOC106296012, LOC106296595, LOC106296975, LOC106298014, LOC106298123, LOC106298595, LOC106298984, LOC106299149, LOC106299312, LOC106299572, LOC106299955, LOC106300434, LOC106303919, LOC106304015, LOC106304217, LOC106304679, LOC106307542, LOC106309418,
LOC106311192, LOC106311434, LOC106311758, LOC106313665, LOC106314664, LOC106314715, LOC106315015, LOC106315437, LOC106316218, LOC106317228, LOC106318430, LOC106318853, LOC106319628, LOC106319974, LOC106320369, LOC106320410, LOC106323810, LOC106324055, LOC106324197, LOC106324377, LOC106324390, LOC106324483, LOC106324806, LOC106325534, LOC106326569,
LOC106327353, LOC106327755, LOC106330617, LOC106330972, LOC106332121, LOC106332891, LOC106333428, LOC106333655, LOC106334834, LOC106334964, LOC106337144, LOC106340606

Targets with a motif in a conserved element (316):
LOC106299943, LOC106325309, LOC106310856, LOC106325690, LOC106310658, LOC106314109, LOC106301969, LOC106296000, LOC106296690, LOC106312659, LOC106342528, LOC106299870, LOC106340647, LOC106317110, LOC106298286, LOC106317356, LOC106306112, LOC106325844, LOC106329776, LOC106310735, TRNAW-CCA, LOC106294980, LOC106336016, TRNAE-CUC, LOC106311882,
LOC106301746, LOC106300356, LOC106293459, LOC106303307, LOC106304538, LOC106324799, LOC106341040, LOC106331647, LOC106304858, LOC106317035, TRNAA-CGC, LOC106333710, LOC106329403, LOC106314630, LOC106295869, LOC106308302, LOC106298151, LOC106303892, LOC106333272, LOC106328253, LOC106332249, LOC106307627, LOC106299122, orf104, LOC106343987,
LOC106344372, LOC106309824, LOC106311212, LOC106330249, LOC106341910, LOC106320982, LOC106325041, LOC106320508, LOC106309722, LOC106300724, LOC106313600, LOC106311314, LOC106305599, LOC106295543, LOC106327760, LOC106307501, LOC106329516, LOC106298873, LOC106306954, LOC106312443, TRNAF-GAA, LOC106300795, LOC106332696, LOC106325476, LOC106343605,
LOC106311396, LOC106311225, LOC106333202, LOC106318267, LOC106333557, LOC106304976, LOC106334877, LOC106317587, LOC106311090, LOC106322958, LOC106307980, LOC106292674, LOC106311331, LOC106319147, LOC106298890, LOC106315920, LOC106341322, LOC106323746, LOC106318782, LOC106336098, LOC106324486, LOC106331504, LOC106342402, LOC106319282, LOC106296684,
LOC106311498, LOC106309156, LOC106335297, LOC106297726, LOC106294936, LOC106334289, LOC106335279, LOC106337103, orf123, LOC106333061, LOC106312722, LOC106316304, LOC106328095, LOC106331444, LOC106310897, LOC106325595, LOC106336723, LOC106313383, LOC106313124, atp9, LOC106335353, LOC106332710, LOC106316491, LOC106330877, LOC106343210,
LOC106303671, LOC106319690, LOC106317916, LOC106299162, LOC106317841, LOC106300615, LOC106331964, LOC106313771, LOC106337419, LOC106299839, LOC106307329, LOC106298804, LOC106307238, LOC106294848, LOC106293948, LOC106327781, LOC106335455, LOC106340883, LOC106325514, LOC106297426, LOC106295370, LOC106340338, LOC106293322, LOC106337334, TRNAK-CUU,
LOC106307439, LOC106300625, LOC106342924, LOC106302020, LOC106326766, LOC106343191, LOC106294963, LOC106305864, LOC106344547, LOC106296137, LOC106335304, LOC106325586, LOC106333351, LOC106299161, LOC106305677, LOC106326424, LOC106326347, LOC106342520, LOC106336938, LOC106344062, LOC106316242, LOC106326965, LOC106331349, LOC106309756, LOC106332642,
LOC106340891, LOC106304199, LOC106319224, LOC106313670, LOC106304280, LOC106317915, LOC106317342, LOC106327221, LOC106296597, LOC106309179, LOC106303302, LOC106311089, LOC106333953, LOC106312022, LOC106293808, LOC106292243, LOC106301254, LOC106300670, LOC106309401, LOC106296136, LOC106309733, LOC106327295, LOC106340387, LOC106294821, LOC106308366,
LOC106324485, LOC106313957, LOC106327959, LOC106333036, LOC106341020, LOC106334532, LOC106340595, LOC106332181, LOC106305499, LOC106330189, LOC106325825, LOC106324721, LOC106331556, LOC106337882, LOC106316334, LOC106327080, LOC106325806, LOC106315009, LOC106320447, LOC106312769, LOC106339084, LOC106292341, LOC106312760, LOC106305224, LOC106293291,
LOC106299441, orf159, LOC106329221, LOC106293631, LOC106336131, LOC106293015, LOC106313927, LOC106305040, LOC106324656, LOC106306480, LOC106319273, LOC106305244, LOC106299119, LOC106293325, LOC106342660, LOC106332833, LOC106316075, LOC106308615, LOC106312340, LOC106333339, LOC106308317, LOC106309859, LOC106307204, LOC106312026, LOC106303744,
LOC106315413, LOC106322924, TRNAC-GCA, LOC106310689, LOC106298956, LOC106292803, LOC106327163, LOC106340885, LOC106313344, LOC106316070, LOC106312580, LOC106341840, TRNAR-UCU, LOC106340636, LOC106334567, LOC106336759, LOC106296590, LOC106323255, LOC106327081, LOC106329051, LOC106313307, LOC106320332, LOC106331110, LOC106342383, LOC106307888,
LOC106300023, LOC106341243, LOC106313756, LOC106314292, LOC106323694, LOC106316690, LOC106336153, LOC106315444, LOC106323070, LOC106334894, LOC106330198, LOC106332928, LOC106303507, LOC106322832, LOC106333747, LOC106303721, LOC106295489, LOC106313809, LOC106343120, LOC106292707, LOC106336495, LOC106295769, TRNAV-AAC, LOC106293217, LOC106318934,
LOC106328581, LOC106309452, LOC106340292, LOC106319511, LOC106328127, LOC106325034, LOC106325205, LOC106302537, LOC106303301, LOC106292554, LOC106301778, LOC106317080, LOC106336458, LOC106295533, LOC106317832, LOC106328538

Regulon: LOC106297117 targets
Product: protein CUP-SHAPED COTYLEDON 3
